Biosynthesis of unsaturated fatty acids - Prodigiosinella confusarubida ATCC 39006
KEGG pathway serq01040
Organism: Prodigiosinella confusarubida ATCC 39006 (Prokaryotes > Bacteria > Enterobacteria > Prodigiosinella)
Derived from the reference map by orthology, which does not show that the pathway is active here.
Class: Metabolism > Lipid metabolism

[Reactions]
Palmitoyl-CoA => Hexadecanoic acid. Palmitoyl-CoA + H2O <=> CoA + Hexadecanoic acid (R01274, EC 3.1.2.2, 3.1.2.20, 3.1.2.-). Catalysed by acyl-CoA thioesterase I: CWC46_18635; acyl-CoA thioesterase II: CWC46_18890; acyl-CoA thioesterase: CWC46_13890.
